A KEGG organism pathway
Organism: Aquipluma nitroreducens (Prokaryotes > Bacteria > Bacteroidota > Aquipluma)
Genes are placed on KEGG's reference pathway by orthology. The organism may not use every step.

[Reactions]
  1D-myo-Inositol 3-phosphate => myo-Inositol. 1D-myo-Inositol 3-phosphate + H2O <=> myo-Inositol + Orthophosphate (R01187, EC 3.1.3.25). Catalysed by myo-inositol-1(or 4)-monophosphatase: AQPE_3335.
  Inositol 1-phosphate => myo-Inositol. Inositol 1-phosphate + H2O <=> myo-Inositol + Orthophosphate (R01185, EC 3.1.3.25). Catalysed by myo-inositol-1(or 4)-monophosphatase: AQPE_3335.
  Glycerone phosphate => D-Glyceraldehyde 3-phosphate. D-Glyceraldehyde 3-phosphate <=> Glycerone phosphate (R01015, EC 5.3.1.1). Catalysed by triosephosphate isomerase (TIM): AQPE_4799.
  myo-Inositol 4-phosphate => myo-Inositol. myo-Inositol 4-phosphate + H2O <=> myo-Inositol + Orthophosphate (R01186, EC 3.1.3.25). Catalysed by myo-inositol-1(or 4)-monophosphatase: AQPE_3335.

Name of this pathway: Inositol phosphate metabolism - Aquipluma nitroreducens
KEGG pathway anf00562
Class: Metabolism > Carbohydrate metabolism
